Organism: Grantiella picta. Proteins placed by automatic annotation (unreviewed entries).

Member: succinate-semialdehyde dehydrogenase (NAD(+)) (EC 1.2.1.24); succinate-semialdehyde dehydrogenase [NAD(P)(+)] (EC 1.2.1.16). Genes: Aldh5a1 (GRAPIC_R08593, A0A7K6ESR0)
  succinate semialdehyde + NAD(+) + H2O = succinate + NADH + 2 H(+) [RHEA:13217]

Pathway: 4-aminobutanoate degradation (amino-acid degradation) in Grantiella picta.
